Hyaluronan biosynthesis in Phalacrocorax carbo

Class: Glycan biosynthesis. Proteins placed by automatic annotation (unreviewed entries).

Member: hyaluronan synthase (EC 2.4.1.212). Genes: N336_08808 (A0A093R3C6)
  [hyaluronan](n) + UDP-N-acetyl-alpha-D-glucosamine = N-acetyl-beta-D-glucosaminyl-(1->4)-[hyaluronan](n) + UDP + H(+) [RHEA:20465]
  N-acetyl-beta-D-glucosaminyl-(1->4)-[hyaluronan](n) + UDP-alpha-D-glucuronate = [hyaluronan](n+1) + UDP + H(+) [RHEA:12528]
